# RNA processing > pre-mRNA splicing > spliceosome-associated non-snRNP factor activities > splicing regulatory kinase (PRP4K)

Organism: Vanilla planifolia
Source: MapMan bin assignment (PLAZA 5.0)

Genes assigned to this bin (1):
- HPP92_009435

Identifier: 16.2.6.8
Parent bin: RNA processing > pre-mRNA splicing > spliceosome-associated non-snRNP factor activities
